MapMan bin: Solute transport > carrier-mediated transport > IT superfamily > DASS family
Species: Actinidia chinensis
Database: MapMan bin assignment (PLAZA 5.0)
Identifier: 24.2.7.1
Parent bin: Solute transport > carrier-mediated transport > IT superfamily
Child terms with annotated genes: Solute transport > carrier-mediated transport > IT superfamily > DASS family > di-/tricarboxylate transporter (TDT) (2); Solute transport > carrier-mediated transport > IT superfamily > DASS family > dicarboxylate:malate antiporter (DIT) (6)

Solute transport > carrier-mediated transport > IT superfamily > DASS family > di-/tricarboxylate transporter (TDT) (2):
Actinidia34018, Actinidia39792

Solute transport > carrier-mediated transport > IT superfamily > DASS family > dicarboxylate:malate antiporter (DIT) (6):
Actinidia06538 Actinidia23970 Actinidia04408 Actinidia39397 Actinidia28041 Actinidia01860
